EMBL GEMs Litoreibacter ascidiaceicola DSM 100566: Exchange and demand reactions
Organism: Litoreibacter ascidiaceicola DSM 100566
144 reactions.

Boundary reactions, extracellular space, both ways: (S)-Propane-1,2-diol; D-Glucose; H2O; 2',3'-Cyclic AMP; 2',3'-Cyclic CMP; 2',3'-Cyclic GMP; 2',3'-Cyclic UMP; 2-Dehydro-D-gluconate; H+; 2-Phosphoglycolate; L-Leucine; 3'-AMP; 3'-cmp; 3'-GMP; 3 Hydroxyphenylacetic acid; 3-Methylbutanoic acid; L-alanine-D-glutamate-meso-2,6-diaminoheptanedioate; 3'-UMP; 4-Aminobenzoate; 4-Hydroxybenzaldehyde; L-Alanine; Chloride; Dextrin; Acetaldehyde; Acetate; Phosphate; R Acetoin; Ammonium; Agmatine; L-Asparagine; L-Cysteine; D-Alanine; L-Glutamine; Glycine; L-Arginine; Maltose; N-Acetyl-D-glucosamine(anhydrous)N-Acetylmuramic acid; D Arabinose; Fe3+; L-Lysine; Ornithine; Potassium; L-Proline; Methanol; Butanol; Butyrate (n-C4:0); Benzaldehyde; Benzoate; Calcium; Choline sulfate; Magnesium; Mn2+; Co2+; Zinc; Succinate; Formate; Cold adapted KDO(2)-lipid (A); Oxalate; CO2; Cu2+; Cu+; O2; L-Glutamate; Cytidine; Diacetyl; Decanoate (n-C10:0); Deoxyribose; D-Serine; 1-deoxy-D-xylulose; Phosphoethanolamine KDO(2)-lipid (A); Ethanolamine; Ethanesulfonate; Ethanol; H2; Fe2+; Enterochelin; Fe-enterobactin; Formamide; D-Fructose; Sn-Glycero-3-phosphocholine; D-Galactose; D-Galactonate; D Galactarate; D-Galactarate; D-Glucuronate; Glycerol 3-phosphate; Glycine betaine; Glycerol 2-phosphate; Glycerol; Guanosine; Guanine; Hydrogen sulfide; L-Histidine; 4-Hydroxyphenylacetate; Hypoxanthine; Hexanoate (n-C6:0); Taurine; Isobutyrate; L-Isoleucine; Isethionic acid; KDO(2)-lipid IV(A); Lactose; D-Malate; Maltoheptaose; Melibiose; L-Methionine; Molybdate; Undecaprenyl diphosphate; Methanesulfonate; NMN; Nitrite; Nitrate; Undecaprenyl diphosphate galactose-rhamnose-mannose-abequose-acetyl; Octanoate (n-C8:0); Phenylacetic acid; Phthiocerol dimycocerosate A (Mtb); Propionate (n-C3:0); L-Prolinylglycine; Putrescine; Pyruvate; Sulfate; L-Valine; Raffinose; Ribitol; Spermidine; D-Ribose; Salmochelin-S4-Fe-III; Salmochelin-S4; D-Sorbitol; Sucrose; L-tartrate; Thiamin; Toluene; Trehalose; Thiosulfate; Undecaprenyl phosphate; Xanthine; D-Xylose.

Boundary reactions, cytosol, leaves the system: 2-Octaprenyl-6-hydroxyphenol; 5'-deoxyribose; Aminoacetaldehyde; Bis-molybdopterin guanine dinucleotide; Heme O; Siroheme.